Pathway: Pentose phosphate pathway - Gluconobacter albidus
KEGG pathway gal00030
Organism: Gluconobacter albidus (Prokaryotes > Bacteria > Alphaproteobacteria > Gluconobacter)
The steps and any description are KEGG's general ones. This genome's genes are matched to them by orthology.
Class: Metabolism > Carbohydrate metabolism

[Pentose phosphate pathway (Pentose phosphate cycle) (module M00004, complete in this genome)]
(1) beta-D-Glucose 6-phosphate => D-Glucono-1,5-lactone 6-phosphate. beta-D-Glucose 6-phosphate + NADP+ <=> D-Glucono-1,5-lactone 6-phosphate + NADPH + H+ (R02736, EC 1.1.1.363, 1.1.1.49). Catalysed by glucose-6-phosphate 1-dehydrogenase: A0U94_07730. Alternatively: beta-D-Glucose 6-phosphate + NAD+ <=> D-Glucono-1,5-lactone 6-phosphate + NADH + H+ (R10907, EC 1.1.1.363). Catalysed by glucose-6-phosphate 1-dehydrogenase: A0U94_07730.
(2) D-Glucono-1,5-lactone 6-phosphate => 6-Phospho-D-gluconate. D-Glucono-1,5-lactone 6-phosphate + H2O <=> 6-Phospho-D-gluconate (R02035, EC 3.1.1.31). Catalysed by 6-phosphogluconolactonase: A0U94_02625; 6-phosphogluconolactonase: A0U94_07190.
(3) 6-Phospho-D-gluconate => D-Ribulose 5-phosphate. 6-Phospho-D-gluconate + NADP+ <=> D-Ribulose 5-phosphate + CO2 + NADPH + H+ (R01528, EC 1.1.1.44). Catalysed by 6-phosphogluconate dehydrogenase: A0U94_02615. Alternatively: 6-Phospho-D-gluconate + NAD+ <=> D-Ribulose 5-phosphate + CO2 + NADH + H+ (R10221, EC 1.1.1.343). Catalysed by 6-phosphogluconate dehydrogenase: A0U94_02615.
(4) D-Ribulose 5-phosphate <=> D-Xylulose 5-phosphate (R01529, EC 5.1.3.1). Catalysed by ribulose-phosphate 3-epimerase: A0U94_10910.
(5) From the product of step 3: D-Ribulose 5-phosphate <=> D-Ribose 5-phosphate. D-Ribose 5-phosphate <=> D-Ribulose 5-phosphate (R01056, EC 5.3.1.6). Catalysed by ribose 5-phosphate isomerase A: A0U94_02630.
(6) D-Ribose 5-phosphate + D-Xylulose 5-phosphate <=> Sedoheptulose 7-phosphate + D-Glyceraldehyde 3-phosphate. Sedoheptulose 7-phosphate + D-Glyceraldehyde 3-phosphate <=> D-Ribose 5-phosphate + D-Xylulose 5-phosphate (R01641, EC 2.2.1.1). Catalysed by transketolase: A0U94_02605.
(7) Sedoheptulose 7-phosphate + D-Glyceraldehyde 3-phosphate <=> D-Erythrose 4-phosphate + D-Fructose 6-phosphate (R08575, EC 2.2.1.2). Catalysed by transaldolase / glucose-6-phosphate isomerase: A0U94_02610.
(8) D-Erythrose 4-phosphate + D-Xylulose 5-phosphate <=> D-Fructose 6-phosphate + D-Glyceraldehyde 3-phosphate. D-Fructose 6-phosphate + D-Glyceraldehyde 3-phosphate <=> D-Erythrose 4-phosphate + D-Xylulose 5-phosphate (R01067, EC 2.2.1.1). Catalysed by transketolase: A0U94_02605.
(9) D-Fructose 6-phosphate <=> alpha-D-Glucose 6-phosphate. alpha-D-Glucose 6-phosphate <=> D-Fructose 6-phosphate (R13199, EC 5.3.1.9). Catalysed by transaldolase / glucose-6-phosphate isomerase: A0U94_02610.
(10) alpha-D-Glucose 6-phosphate <=> beta-D-Glucose 6-phosphate (R02739, EC 5.3.1.9). Catalysed by transaldolase / glucose-6-phosphate isomerase: A0U94_02610.

[Entner-Doudoroff pathway, glucose-6P => glyceraldehyde-3P + pyruvate (module M00008, complete in this genome)]
(1) beta-D-Glucose 6-phosphate => D-Glucono-1,5-lactone 6-phosphate. Reaction R02736 (A0U94_07730), as in step 1 of module M00004.
(2) D-Glucono-1,5-lactone 6-phosphate => 6-Phospho-D-gluconate. Reaction R02035 (A0U94_02625, A0U94_07190), as in step 2 of module M00004.
(3) 6-Phospho-D-gluconate => 2-Dehydro-3-deoxy-6-phospho-D-gluconate. 6-Phospho-D-gluconate <=> 2-Dehydro-3-deoxy-6-phospho-D-gluconate + H2O (R02036, EC 4.2.1.12). Catalysed by phosphogluconate dehydratase: A0U94_09165.
(4) 2-Dehydro-3-deoxy-6-phospho-D-gluconate <=> D-Glyceraldehyde 3-phosphate + Pyruvate (R05605, EC 4.1.2.14). Catalysed by 2-dehydro-3-deoxyphosphogluconate aldolase / (4S)-4-hydroxy-2-oxoglutarate aldolase: A0U94_09160.

[Pentose phosphate pathway, archaea, fructose-6P => ribose-5P (module M00580, complete in this genome)]
(1) D-Fructose 6-phosphate <=> D-arabino-Hex-3-ulose 6-phosphate. D-arabino-Hex-3-ulose 6-phosphate <=> D-Fructose 6-phosphate (R05339, EC 5.3.1.27). Catalysed by 6-phospho-3-hexuloisomerase: A0U94_14270.
(2) D-arabino-Hex-3-ulose 6-phosphate <=> D-Ribulose 5-phosphate. D-Ribulose 5-phosphate + Formaldehyde <=> D-arabino-Hex-3-ulose 6-phosphate (R05338, EC 4.1.2.43). Catalysed by 3-hexulose-6-phosphate synthase: A0U94_14275.
(3) D-Ribulose 5-phosphate <=> D-Ribose 5-phosphate. Reaction R01056 (A0U94_02630), as in step 5 of module M00004.

[Further reactions]
- D-Fructose 1,6-bisphosphate <=> D-Glyceraldehyde 3-phosphate. D-Fructose 1,6-bisphosphate <=> Glycerone phosphate + D-Glyceraldehyde 3-phosphate (R01068, EC 4.1.2.13). Catalysed by fructose-bisphosphate aldolase, class I: A0U94_01870; fructose-bisphosphate aldolase, class II: A0U94_11395.
- D-Ribose 5-phosphate <=> 5-Phospho-alpha-D-ribose 1-diphosphate. ATP + D-Ribose 5-phosphate <=> AMP + 5-Phospho-alpha-D-ribose 1-diphosphate (R01049, EC 2.7.6.1). Catalysed by ribose-phosphate pyrophosphokinase: A0U94_12360.
- D-Fructose 1,6-bisphosphate => D-Fructose 6-phosphate. D-Fructose 1,6-bisphosphate + H2O <=> D-Fructose 6-phosphate + Orthophosphate (R00762, EC 3.1.3.11). Catalysed by fructose-1,6-bisphosphatase II / sedoheptulose-1,7-bisphosphatase: glpX (A0U94_01740).
- alpha-D-Glucose 6-phosphate <=> beta-D-Fructose 6-phosphate (R02740, EC 5.3.1.9). Catalysed by transaldolase / glucose-6-phosphate isomerase: A0U94_02610.
- D-Gluconic acid => 6-Phospho-D-gluconate. ATP + D-Gluconic acid <=> ADP + 6-Phospho-D-gluconate (R01737, EC 2.7.1.12). Catalysed by gluconokinase: A0U94_02635.
- D-Gluconic acid <=> 2-Keto-D-gluconic acid. D-Gluconic acid + NADP+ <=> 2-Keto-D-gluconic acid + NADPH + H+ (R01739, EC 1.1.1.215). Catalysed by 2-ketogluconate reductase: A0U94_09110.
- D-Gluconic acid => 2-Keto-D-gluconic acid. D-Gluconic acid + FAD <=> 2-Keto-D-gluconic acid + FADH2 (R01741, EC 1.1.99.3). Catalysed by gluconate 2-dehydrogenase alpha chain: A0U94_13710; gluconate 2-dehydrogenase gamma chain: A0U94_13715.
- D-Glycerate => 2-Phospho-D-glycerate. D-Glycerate + ATP <=> 2-Phospho-D-glycerate + ADP (R08572, EC 2.7.1.165). Catalysed by glycerate 2-kinase: A0U94_04895.
- D-Glucose => D-Glucono-1,5-lactone. D-Glucose + Quinone <=> D-Glucono-1,5-lactone + Hydroquinone (R00305, EC 1.1.5.9). Catalysed by glucose dehydrogenase: A0U94_14560.
- D-Ribose <=> D-Ribose 5-phosphate. ATP + D-Ribose <=> ADP + D-Ribose 5-phosphate (R01051, EC 2.7.1.15). Catalysed by ribokinase: A0U94_04520.
- alpha-D-Ribose 1-phosphate <=> D-Ribose 5-phosphate (R01057, EC 5.4.2.2). Catalysed by phosphoglucomutase: A0U94_09525.
- beta-D-Glucose <=> D-Glucono-1,5-lactone. beta-D-Glucose + NAD+ <=> D-Glucono-1,5-lactone + NADH + H+ (R01520, EC 1.1.1.47). Catalysed by glucose 1-dehydrogenase: A0U94_04185.
- beta-D-Glucose <=> D-Glucono-1,5-lactone. beta-D-Glucose + NADP+ <=> D-Glucono-1,5-lactone + NADPH + H+ (R01521, EC 1.1.1.47). Catalysed by glucose 1-dehydrogenase: A0U94_04185.
- Deoxyribose <=> 2-Deoxy-D-ribose 5-phosphate. 2-Deoxy-D-ribose 5-phosphate + ADP <=> Deoxyribose + ATP (R02750, EC 2.7.1.15). Catalysed by ribokinase: A0U94_04520.
- D-Glucose => D-Glucono-1,5-lactone. D-Glucose + Ubiquinone <=> D-Glucono-1,5-lactone + Ubiquinol (R06620, EC 1.1.5.2). Catalysed by quinoprotein glucose dehydrogenase: A0U94_09710, A0U94_11760, A0U94_08405.

[Modules complete in this genome]
- Pentose phosphate pathway (Pentose phosphate cycle) (M00004)
- PRPP biosynthesis, ribose-5P => PRPP (M00005)
- Pentose phosphate pathway, oxidative phase, glucose-6P => ribulose-5P (M00006)
- Pentose phosphate pathway, non-oxidative phase, fructose-6P => ribose-5P (M00007)
- Entner-Doudoroff pathway, glucose-6P => glyceraldehyde-3P + pyruvate (M00008)
- Pentose phosphate pathway, archaea, fructose-6P => ribose-5P (M00580)
